A KEGG organism pathway
Organism: Aquabacter sp. L1I39 (Prokaryotes > Bacteria > Alphaproteobacteria > Aquabacter)
Derived from the reference map by orthology, which does not show that the pathway is active here.

Reactions
- L-Tyrosine => L-Tyrosyl-tRNA(Tyr). ATP + L-Tyrosine + tRNA(Tyr) <=> AMP + Diphosphate + L-Tyrosyl-tRNA(Tyr) (R02918, EC 6.1.1.1). Catalysed by tyrosyl-tRNA synthetase: J5J86_22745.
- L-Alanine => L-Alanyl-tRNA. ATP + L-Alanine + tRNA(Ala) <=> AMP + Diphosphate + L-Alanyl-tRNA (R03038, EC 6.1.1.7). Catalysed by alanyl-tRNA synthetase: alaS (J5J86_10585).
- L-Arginine => L-Arginyl-tRNA(Arg). ATP + L-Arginine + tRNA(Arg) <=> AMP + Diphosphate + L-Arginyl-tRNA(Arg) (R03646, EC 6.1.1.19). Catalysed by arginyl-tRNA synthetase: J5J86_12190.
- L-Asparaginyl-tRNA(Asn) => L-Aspartyl-tRNA(Asn). L-Asparaginyl-tRNA(Asn) + L-Glutamate + Orthophosphate + ADP <=> L-Aspartyl-tRNA(Asn) + L-Glutamine + ATP + H2O (R04212, EC 6.3.5.6). Catalysed by aspartyl-tRNA(Asn)/glutamyl-tRNA(Gln) amidotransferase subunit A: J5J86_09770, gatA (J5J86_17550), J5J86_21640, J5J86_22235; aspartyl-tRNA(Asn)/glutamyl-tRNA(Gln) amidotransferase subunit B: gatB (J5J86_17565); aspartyl-tRNA(Asn)/glutamyl-tRNA(Gln) amidotransferase subunit C: gatC (J5J86_17545).
- L-Cysteine => L-Cysteinyl-tRNA(Cys). ATP + L-Cysteine + tRNA(Cys) <=> AMP + Diphosphate + L-Cysteinyl-tRNA(Cys) (R03650, EC 6.1.1.16). Catalysed by cysteinyl-tRNA synthetase: cysS (J5J86_09550).
- Glutaminyl-tRNA => L-Glutamyl-tRNA(Gln). Glutaminyl-tRNA + L-Glutamate + Orthophosphate + ADP <=> L-Glutamyl-tRNA(Gln) + L-Glutamine + ATP + H2O (R03905, EC 6.3.5.7). Catalysed by aspartyl-tRNA(Asn)/glutamyl-tRNA(Gln) amidotransferase subunit A: J5J86_09770, gatA, J5J86_21640, J5J86_22235; aspartyl-tRNA(Asn)/glutamyl-tRNA(Gln) amidotransferase subunit B: gatB; aspartyl-tRNA(Asn)/glutamyl-tRNA(Gln) amidotransferase subunit C: gatC.
- Glycine => Glycyl-tRNA(Gly). ATP + Glycine + tRNA(Gly) <=> AMP + Diphosphate + Glycyl-tRNA(Gly) (R03654, EC 6.1.1.14). Catalysed by glycyl-tRNA synthetase alpha chain: J5J86_16155; glycyl-tRNA synthetase beta chain: J5J86_16165.
- L-Histidine => L-Histidyl-tRNA(His). ATP + L-Histidine + tRNA(His) <=> AMP + Diphosphate + L-Histidyl-tRNA(His) (R03655, EC 6.1.1.21). Catalysed by histidyl-tRNA synthetase: J5J86_13370.
- L-Isoleucine => L-Isoleucyl-tRNA(Ile). ATP + L-Isoleucine + tRNA(Ile) <=> AMP + Diphosphate + L-Isoleucyl-tRNA(Ile) (R03656, EC 6.1.1.5). Catalysed by isoleucyl-tRNA synthetase: J5J86_20355.
- L-Leucine => L-Leucyl-tRNA. ATP + L-Leucine + tRNA(Leu) <=> AMP + Diphosphate + L-Leucyl-tRNA (R03657, EC 6.1.1.4). Catalysed by leucyl-tRNA synthetase: J5J86_18605.
- L-Lysine => L-Lysyl-tRNA. ATP + L-Lysine + tRNA(Lys) <=> AMP + Diphosphate + L-Lysyl-tRNA (R03658, EC 6.1.1.6). Catalysed by lysyl-tRNA synthetase, class I: J5J86_18940.
- L-Methionine => L-Methionyl-tRNA. ATP + L-Methionine + tRNA(Met) <=> AMP + Diphosphate + L-Methionyl-tRNA (R03659, EC 6.1.1.10). Catalysed by methionyl-tRNA synthetase: J5J86_12985.
- L-Methionyl-tRNA + 10-Formyltetrahydrofolate <=> Tetrahydrofolate + N-Formylmethionyl-tRNA (R03940, EC 2.1.2.9). Catalysed by methionyl-tRNA formyltransferase: fmt (J5J86_20935).
- L-Phenylalanine => L-Phenylalanyl-tRNA(Phe). ATP + L-Phenylalanine + tRNA(Phe) <=> AMP + Diphosphate + L-Phenylalanyl-tRNA(Phe) (R03660, EC 6.1.1.20). Catalysed by phenylalanyl-tRNA synthetase alpha chain: pheS (J5J86_18845); phenylalanyl-tRNA synthetase beta chain: J5J86_18855.
- L-Proline => L-Prolyl-tRNA(Pro). ATP + L-Proline + tRNA(Pro) <=> AMP + Diphosphate + L-Prolyl-tRNA(Pro) (R03661, EC 6.1.1.15). Catalysed by prolyl-tRNA synthetase: J5J86_23385.
- L-Serine => L-Seryl-tRNA(Ser). ATP + L-Serine + tRNA(Ser) <=> AMP + Diphosphate + L-Seryl-tRNA(Ser) (R03662, EC 6.1.1.11). Catalysed by seryl-tRNA synthetase: serS (J5J86_17900).
- L-Threonine => L-Threonyl-tRNA(Thr). ATP + L-Threonine + tRNA(Thr) <=> AMP + Diphosphate + L-Threonyl-tRNA(Thr) (R03663, EC 6.1.1.3). Catalysed by threonyl-tRNA synthetase: thrS (J5J86_09820).
- L-Tryptophan => L-Tryptophanyl-tRNA(Trp). ATP + L-Tryptophan + tRNA(Trp) <=> AMP + Diphosphate + L-Tryptophanyl-tRNA(Trp) (R03664, EC 6.1.1.2). Catalysed by tryptophanyl-tRNA synthetase: trpS (J5J86_20430).
- L-Valine => L-Valyl-tRNA(Val). ATP + L-Valine + tRNA(Val) <=> AMP + Diphosphate + L-Valyl-tRNA(Val) (R03665, EC 6.1.1.9). Catalysed by valyl-tRNA synthetase: J5J86_12145.
- L-Aspartate => L-Aspartyl-tRNA(Asp). tRNA(Asp) + L-Aspartate + ATP <=> L-Aspartyl-tRNA(Asp) + Diphosphate + AMP (R05577, EC 6.1.1.12). Catalysed by aspartyl-tRNA synthetase: aspS (J5J86_04525).
- L-Glutamate => L-Glutamyl-tRNA(Glu). tRNA(Glu) + L-Glutamate + ATP <=> L-Glutamyl-tRNA(Glu) + Diphosphate + AMP (R05578, EC 6.1.1.17). Catalysed by glutamyl-tRNA synthetase: J5J86_09485, J5J86_17870.
- L-Serine => L-Seryl-tRNA(Sec). ATP + L-Serine + tRNA(Sec) <=> AMP + Diphosphate + L-Seryl-tRNA(Sec) (R08218, EC 6.1.1.11). Catalysed by seryl-tRNA synthetase: serS.
- L-Seryl-tRNA(Sec) => L-Selenocysteinyl-tRNA(Sec). L-Seryl-tRNA(Sec) + Selenophosphoric acid <=> L-Selenocysteinyl-tRNA(Sec) + Orthophosphate (R08219, EC 2.9.1.1). Catalysed by L-seryl-tRNA(Ser) seleniumtransferase: J5J86_09385.

Name of this pathway: Aminoacyl-tRNA biosynthesis - Aquabacter sp. L1I39
KEGG pathway aqi00970
Class: Genetic Information Processing > Translation
